Cysteine biosynthesis in Thermocrinis albus DSM 14484

Genome GCF_000025605.1 (Aquificota); 4 of 8 orthologous groups present.

- MET3, Sulfate adenylyltransferase small subunit (COG2046; EC 2.7.7.4): THAL_RS05670 (WP_012992153.1, 383 aa)
- CysH, Phosphoadenylyl sulfate (PAPS) reductase (COG0175; EC 1.8.4.8): THAL_RS05650 (WP_012992149.1, 884 aa)
- CysI, Sulfite reductase beta subunit (hemoprotein) (COG0155; EC 1.8.1.2): THAL_RS05650 (WP_012992149.1, 884 aa)
- CysK, Cysteine synthase (COG0031; EC 2.5.1.47): THAL_RS04210 (WP_012991870.1, 315 aa)
Not found in this genome: CysN (COG2895), CysC (COG0529), CysJ (COG0369), CysE (COG1045)
